# Purine metabolism - Thalassolituus hydrocarboniclasticus
KEGG pathway twan00230
Organism: Thalassolituus hydrocarboniclasticus (Prokaryotes > Bacteria > other Gammaproteobacteria > Thalassolituus)
Projected from a reference pathway through KEGG orthologs, so not all of it need apply to this organism.
Only part of this genome's gene assignments is listed here.
Class: Metabolism > Nucleotide metabolism

De novo purine biosynthesis, PRPP + glutamine => IMP (module M00048, complete in this genome):
(1) 5-Phospho-alpha-D-ribose 1-diphosphate + L-Glutamine => 5-Phosphoribosylamine. 5-Phosphoribosylamine + Diphosphate + L-Glutamate <=> L-Glutamine + 5-Phospho-alpha-D-ribose 1-diphosphate + H2O (R01072, EC 2.4.2.14). Catalysed by amidophosphoribosyltransferase: purF (HUF19_08010).
(2) 5-Phosphoribosylamine => 5'-Phosphoribosylglycinamide. ATP + 5-Phosphoribosylamine + Glycine <=> ADP + Orthophosphate + 5'-Phosphoribosylglycinamide (R04144, EC 6.3.4.13). Catalysed by phosphoribosylamine---glycine ligase: purD (HUF19_04060).
(3) 5'-Phosphoribosylglycinamide => 5'-Phosphoribosyl-N-formylglycinamide. 10-Formyltetrahydrofolate + 5'-Phosphoribosylglycinamide <=> Tetrahydrofolate + 5'-Phosphoribosyl-N-formylglycinamide (R04325, EC 2.1.2.2). Catalysed by phosphoribosylglycinamide formyltransferase 1: purN (HUF19_11035). Alternatively: Formate + ATP + 5'-Phosphoribosylglycinamide <=> ADP + Orthophosphate + 5'-Phosphoribosyl-N-formylglycinamide (R06974, EC 6.3.1.21). Catalysed by phosphoribosylglycinamide formyltransferase 2: purT (HUF19_07310).
(4) 5'-Phosphoribosyl-N-formylglycinamide => 2-(Formamido)-N1-(5'-phosphoribosyl)acetamidine. ATP + 5'-Phosphoribosyl-N-formylglycinamide + L-Glutamine + H2O <=> ADP + Orthophosphate + 2-(Formamido)-N1-(5'-phosphoribosyl)acetamidine + L-Glutamate (R04463, EC 6.3.5.3). Catalysed by phosphoribosylformylglycinamidine synthase: purL (HUF19_13235).
(5) 2-(Formamido)-N1-(5'-phosphoribosyl)acetamidine => Aminoimidazole ribotide. ATP + 2-(Formamido)-N1-(5'-phosphoribosyl)acetamidine <=> ADP + Orthophosphate + Aminoimidazole ribotide (R04208, EC 6.3.3.1). Catalysed by phosphoribosylformylglycinamidine cyclo-ligase: purM (HUF19_11030).
(6) Aminoimidazole ribotide => 5-Carboxyamino-1-(5-phospho-D-ribosyl)imidazole. Reaction R07404.
(7) 5-Carboxyamino-1-(5-phospho-D-ribosyl)imidazole <=> 1-(5-Phospho-D-ribosyl)-5-amino-4-imidazolecarboxylate (R07405, EC 5.4.99.18). Catalysed by 5-(carboxyamino)imidazole ribonucleotide mutase: purE (HUF19_10895).
(8) 1-(5-Phospho-D-ribosyl)-5-amino-4-imidazolecarboxylate <=> 1-(5'-Phosphoribosyl)-5-amino-4-(N-succinocarboxamide)-imidazole. ATP + 1-(5-Phospho-D-ribosyl)-5-amino-4-imidazolecarboxylate + L-Aspartate <=> ADP + Orthophosphate + 1-(5'-Phosphoribosyl)-5-amino-4-(N-succinocarboxamide)-imidazole (R04591, EC 6.3.2.6). Catalysed by phosphoribosylaminoimidazole-succinocarboxamide synthase: purC (HUF19_10730).
(9) 1-(5'-Phosphoribosyl)-5-amino-4-(N-succinocarboxamide)-imidazole <=> 1-(5'-Phosphoribosyl)-5-amino-4-imidazolecarboxamide. 1-(5'-Phosphoribosyl)-5-amino-4-(N-succinocarboxamide)-imidazole <=> Fumarate + 1-(5'-Phosphoribosyl)-5-amino-4-imidazolecarboxamide (R04559, EC 4.3.2.2). Catalysed by adenylosuccinate lyase: purB (HUF19_09360).
(10) 1-(5'-Phosphoribosyl)-5-amino-4-imidazolecarboxamide => 1-(5'-Phosphoribosyl)-5-formamido-4-imidazolecarboxamide. 10-Formyltetrahydrofolate + 1-(5'-Phosphoribosyl)-5-amino-4-imidazolecarboxamide <=> Tetrahydrofolate + 1-(5'-Phosphoribosyl)-5-formamido-4-imidazolecarboxamide (R04560, EC 2.1.2.3). Catalysed by phosphoribosylaminoimidazolecarboxamide formyltransferase / IMP cyclohydrolase: purH (HUF19_04065).
(11) 1-(5'-Phosphoribosyl)-5-formamido-4-imidazolecarboxamide <=> IMP. IMP + H2O <=> 1-(5'-Phosphoribosyl)-5-formamido-4-imidazolecarboxamide (R01127, EC 3.5.4.10). Catalysed by phosphoribosylaminoimidazolecarboxamide formyltransferase / IMP cyclohydrolase: purH.

Adenine ribonucleotide degradation, AMP => Urate (module M00958, complete in this genome):
(1) AMP => IMP. Reaction R00181.
(2) IMP => Inosine. IMP + H2O <=> Inosine + Orthophosphate (R01126, EC 3.1.3.5, 3.1.3.-). Catalysed by 5'/3'-nucleotidase: surE (HUF19_15040); GMP/IMP 5'-nucleotidase: yrfG (HUF19_00480).
(3) From the substrate of step 1: AMP => Adenosine. AMP + H2O <=> Adenosine + Orthophosphate (R00183, EC 3.1.3.5). Catalysed by 5'/3'-nucleotidase: surE.
(4) Adenosine => Inosine. Adenosine + H2O <=> Inosine + Ammonia (R01560, EC 3.5.4.4). Catalysed by purine-nucleoside/S-methyl-5'-thioadenosine phosphorylase / adenosine deaminase: pgeF (HUF19_04020).
(5) Inosine <=> Hypoxanthine. Inosine + Orthophosphate <=> Hypoxanthine + alpha-D-Ribose 1-phosphate (R01863, EC 2.4.2.1). Catalysed by purine-nucleoside/S-methyl-5'-thioadenosine phosphorylase / adenosine deaminase: pgeF; purine/pyrimidine-nucleoside phosphorylase: HUF19_04515.
(6) Hypoxanthine => Xanthine. Hypoxanthine + NAD+ + H2O <=> Xanthine + NADH + H+ (R01768, EC 1.17.1.4). Catalysed by xanthine dehydrogenase small subunit: xdhA (HUF19_15205); xanthine dehydrogenase large subunit: xdhB (HUF19_15200).
(7) Xanthine => Urate. Xanthine + NAD+ + H2O <=> Urate + NADH + H+ (R02103, EC 1.17.1.4). Catalysed by xanthine dehydrogenase small subunit: xdhA; xanthine dehydrogenase large subunit: xdhB.

Guanine ribonucleotide biosynthesis, IMP => GDP,GTP (module M00050, complete in this genome):
(1) IMP => Xanthosine 5'-phosphate. IMP + NAD+ + H2O <=> Xanthosine 5'-phosphate + NADH + H+ (R01130, EC 1.1.1.205). Catalysed by IMP dehydrogenase: guaB (HUF19_10325).
(2) Xanthosine 5'-phosphate => GMP. ATP + Xanthosine 5'-phosphate + Ammonia <=> AMP + Diphosphate + GMP (R01230, EC 6.3.5.2). Catalysed by GMP synthase (glutamine-hydrolysing): guaA (HUF19_10320). Alternatively: ATP + Xanthosine 5'-phosphate + L-Glutamine + H2O <=> AMP + Diphosphate + GMP + L-Glutamate (R01231, EC 6.3.5.2). Catalysed by GMP synthase (glutamine-hydrolysing): guaA.
(3) GMP <=> GDP. ATP + GMP <=> ADP + GDP (R00332, EC 2.7.4.8). Catalysed by guanylate kinase: gmk (HUF19_17565).
(4) GDP <=> GTP. ATP + GDP <=> ADP + GTP (R00330, EC 2.7.4.6). Catalysed by nucleoside-diphosphate kinase: ndk (HUF19_05500).

Deoxyribonucleotide biosynthesis, ADP/GDP/CDP/UDP => dATP/dGTP/dCTP/dUTP (module M00053, complete in this genome):
(1) ADP => dADP. dADP + Thioredoxin disulfide + H2O <=> Thioredoxin + ADP (R02017, EC 1.17.4.1). Catalysed by ribonucleoside-diphosphate reductase alpha chain: nrdA (HUF19_12525); ribonucleoside-diphosphate reductase beta chain: nrdB (HUF19_12530).
(2) dADP <=> dATP. ATP + dADP <=> ADP + dATP (R01137, EC 2.7.4.6). Catalysed by nucleoside-diphosphate kinase: ndk.
(3) New starting compound: GDP => dGDP. dGDP + Thioredoxin disulfide + H2O <=> GDP + Thioredoxin (R02019, EC 1.17.4.1). Catalysed by ribonucleoside-diphosphate reductase alpha chain: nrdA; ribonucleoside-diphosphate reductase beta chain: nrdB.
(4) dGDP <=> dGTP. ATP + dGDP <=> ADP + dGTP (R01857, EC 2.7.4.6). Catalysed by nucleoside-diphosphate kinase: ndk.
(5) New starting compound: CDP => dCDP. dCDP + Thioredoxin disulfide + H2O <=> Thioredoxin + CDP (R02024, EC 1.17.4.1). Catalysed by ribonucleoside-diphosphate reductase alpha chain: nrdA; ribonucleoside-diphosphate reductase beta chain: nrdB.
(6) dCDP => dCTP. ATP + dCDP <=> ADP + dCTP (R02326, EC 2.7.4.6). Catalysed by nucleoside-diphosphate kinase: ndk.
(7) New starting compound: UDP => dUDP. dUDP + Thioredoxin disulfide + H2O <=> Thioredoxin + UDP (R02018, EC 1.17.4.1). Catalysed by ribonucleoside-diphosphate reductase alpha chain: nrdA; ribonucleoside-diphosphate reductase beta chain: nrdB.
(8) dUDP => dUTP. ATP + dUDP <=> ADP + dUTP (R02331, EC 2.7.4.6). Catalysed by nucleoside-diphosphate kinase: ndk.

Guanine ribonucleotide degradation, GMP => Urate (module M00959, complete in this genome):
(1) GMP => Guanosine. GMP + H2O <=> Guanosine + Orthophosphate (R01227, EC 3.1.3.5, 3.1.3.-). Catalysed by 5'/3'-nucleotidase: surE; GMP/IMP 5'-nucleotidase: yrfG.
(2) Guanosine <=> Guanine. Guanosine + Orthophosphate <=> Guanine + alpha-D-Ribose 1-phosphate (R02147, EC 2.4.2.1). Catalysed by purine-nucleoside/S-methyl-5'-thioadenosine phosphorylase / adenosine deaminase: pgeF; purine/pyrimidine-nucleoside phosphorylase: HUF19_04515.
(3) Guanine => Xanthine. Guanine + H2O <=> Xanthine + Ammonia (R01676, EC 3.5.4.3). Catalysed by guanine deaminase: guaD (HUF19_15170).
(4) Xanthine => Urate. Reaction R02103 (xdhA, xdhB), as in step 7 of module M00958.

Adenine ribonucleotide biosynthesis, IMP => ADP,ATP (module M00049, complete in this genome):
(1) IMP => N6-(1,2-Dicarboxyethyl)-AMP. Reaction R01135.
(2) N6-(1,2-Dicarboxyethyl)-AMP => AMP. N6-(1,2-Dicarboxyethyl)-AMP <=> Fumarate + AMP (R01083, EC 4.3.2.2). Catalysed by adenylosuccinate lyase: purB.
(3) AMP <=> ADP. ATP + AMP <=> 2 ADP (R00127, EC 2.7.4.3). Catalysed by adenylate kinase: adk (HUF19_05420).
(4) ADP <=> ATP. ATP + NDP <=> ADP + Nucleoside triphosphate (R00331, EC 2.7.4.6). Catalysed by nucleoside-diphosphate kinase: ndk.

Purine degradation, xanthine => urea (module M00546, partly present):
(1) Xanthine => Urate. Reaction R02103 (xdhA, xdhB), as in step 7 of module M00958.
(2) Urate => 5-Hydroxyisourate. Reaction R02106 or R09514.
(3) 5-Hydroxyisourate => 5-Hydroxy-2-oxo-4-ureido-2,5-dihydro-1H-imidazole-5-carboxylate. 5-Hydroxyisourate + H2O <=> 5-Hydroxy-2-oxo-4-ureido-2,5-dihydro-1H-imidazole-5-carboxylate (R06601, EC 3.5.2.17). Catalysed by 5-hydroxyisourate hydrolase: uraH (HUF19_15180).
(4) 5-Hydroxy-2-oxo-4-ureido-2,5-dihydro-1H-imidazole-5-carboxylate => (S)-Allantoin. Reaction R06604.
(5) (S)-Allantoin <=> Allantoate. (S)-Allantoin + H2O <=> Allantoate (R02425, EC 3.5.2.5). Catalysed by allantoinase: puuE (HUF19_15425).
(6) Allantoate <=> Urea. Allantoate + H2O <=> (S)-Ureidoglycolate + Urea (R02422, EC 3.5.3.4). Catalysed by allantoicase: alc (HUF19_15190).

Further reactions:
* dAMP <=> dADP. ATP + dAMP <=> ADP + dADP (R01547, EC 2.7.4.3). Catalysed by adenylate kinase: adk.
* dAMP <=> Deoxyadenosine. dAMP + H2O <=> Deoxyadenosine + Orthophosphate (R02088, EC 3.1.3.5). Catalysed by 5'/3'-nucleotidase: surE.
* Adenosine <=> Adenine. Adenosine + Orthophosphate <=> Adenine + alpha-D-Ribose 1-phosphate (R01561, EC 2.4.2.1). Catalysed by purine-nucleoside/S-methyl-5'-thioadenosine phosphorylase / adenosine deaminase: pgeF; purine/pyrimidine-nucleoside phosphorylase: HUF19_04515.
* Xanthosine 5'-phosphate => Xanthosine. Xanthosine 5'-phosphate + H2O <=> Xanthosine + Orthophosphate (R02719, EC 3.1.3.5). Catalysed by 5'/3'-nucleotidase: surE.
* Xanthosine <=> Xanthine. Xanthosine + Orthophosphate <=> Xanthine + alpha-D-Ribose 1-phosphate (R02297, EC 2.4.2.1). Catalysed by purine/pyrimidine-nucleoside phosphorylase: HUF19_04515.
* Urea => HCO3- + Ammonia. Urea + 2 H2O <=> HCO3- + 2 Ammonia (R13420, EC 3.5.1.5). Catalysed by urease subunit alpha: ureC (HUF19_12235); urease subunit beta: HUF19_12230; urease subunit gamma: ureA (HUF19_12225).
* ATP => AMP. ATP + H2O <=> AMP + Diphosphate (R00087, EC 3.6.1.9). Catalysed by nucleoside triphosphate diphosphatase: mazG (HUF19_05405).
* 3',5'-Cyclic AMP => AMP. 3',5'-Cyclic AMP + H2O <=> AMP (R00191, EC 3.1.4.53). Catalysed by 3',5'-cyclic-AMP phosphodiesterase: cpdA (HUF19_17185).
* ATP => dATP. ATP + Formate <=> dATP + CO2 + H2O (R11634, EC 1.1.98.6). Catalysed by ribonucleoside-triphosphate reductase (formate): nrdD (HUF19_16470).
* dGTP => dGMP. dGTP + H2O <=> dGMP + Diphosphate (R01855, EC 3.6.1.-). Catalysed by XTP/dITP diphosphohydrolase: rdgB (HUF19_00920).
* dGMP <=> Deoxyguanosine. dGMP + H2O <=> Deoxyguanosine + Orthophosphate (R01968, EC 3.1.3.5). Catalysed by 5'/3'-nucleotidase: surE.
* dGMP <=> dGDP. ATP + dGMP <=> ADP + dGDP (R02090, EC 2.7.4.8). Catalysed by guanylate kinase: gmk.
* N6-Succino-2-amino-2'-deoxyadenylate => dZMP. N6-Succino-2-amino-2'-deoxyadenylate <=> dZMP + Fumarate (R12851, EC 4.3.2.2). Catalysed by adenylosuccinate lyase: purB.
* dZMP => dZDP. dZMP + ATP <=> dZDP + ADP (R12852, EC 2.7.4.8). Catalysed by guanylate kinase: gmk.
* dZDP => dZTP. dZDP + ATP <=> dZTP + ADP (R12853, EC 2.7.4.6). Catalysed by nucleoside-diphosphate kinase: ndk.
* GTP => GMP. GTP + H2O <=> GMP + Diphosphate (R00426, EC 3.6.1.9). Catalysed by nucleoside triphosphate diphosphatase: mazG.
* GTP => Guanosine 3'-diphosphate 5'-triphosphate. ATP + GTP <=> AMP + Guanosine 3'-diphosphate 5'-triphosphate (R00429, EC 2.7.6.5). Catalysed by GTP pyrophosphokinase: relA (HUF19_05400); GTP diphosphokinase / guanosine-3',5'-bis(diphosphate) 3'-diphosphatase: spoT (HUF19_17575).
* Guanosine 3'-diphosphate 5'-triphosphate <=> Guanosine 3',5'-bis(diphosphate). Guanosine 3'-diphosphate 5'-triphosphate + H2O <=> Guanosine 3',5'-bis(diphosphate) + Orthophosphate (R03409, EC 3.6.1.11, 3.6.1.40). Catalysed by exopolyphosphatase / guanosine-5'-triphosphate,3'-diphosphate pyrophosphatase: ppx (HUF19_17400).
* Guanosine 3',5'-bis(diphosphate) <=> GDP. Guanosine 3',5'-bis(diphosphate) + H2O <=> GDP + Diphosphate (R00336, EC 3.1.7.2). Catalysed by GTP diphosphokinase / guanosine-3',5'-bis(diphosphate) 3'-diphosphatase: spoT.
* GTP => dGTP. GTP + Formate <=> dGTP + CO2 + H2O (R11633, EC 1.1.98.6). Catalysed by ribonucleoside-triphosphate reductase (formate): nrdD.
* IDP <=> ITP. ATP + IDP <=> ADP + ITP (R00722, EC 2.7.4.6). Catalysed by nucleoside-diphosphate kinase: ndk.
* ITP => IMP. ITP + H2O <=> IMP + Diphosphate (R00720, EC 3.6.1.66). Catalysed by XTP/dITP diphosphohydrolase: rdgB; nucleoside triphosphate diphosphatase: mazG.
* ADP-ribose => D-Ribose 5-phosphate. ADP-ribose + H2O <=> AMP + D-Ribose 5-phosphate (R01054, EC 3.6.1.13, 3.6.1.-). Catalysed by ADP-ribose diphosphatase: nudF (HUF19_17195); ADP compounds hydrolase: nudE (HUF19_00485).
* alpha-D-Ribose 1-phosphate <=> D-Ribose 5-phosphate (R01057, EC 5.4.2.2). Catalysed by phosphoglucomutase: HUF19_11065.
* XTP => Xanthosine 5'-phosphate. XTP + H2O <=> Xanthosine 5'-phosphate + Diphosphate (R02720, EC 3.6.1.66). Catalysed by XTP/dITP diphosphohydrolase: rdgB.
* dIDP <=> dITP. ATP + dIDP <=> ADP + dITP (R03530, EC 2.7.4.6). Catalysed by nucleoside-diphosphate kinase: ndk.
* dITP => 2'-Deoxyinosine 5'-phosphate. dITP + H2O <=> 2'-Deoxyinosine 5'-phosphate + Diphosphate (R03531, EC 3.6.1.66). Catalysed by XTP/dITP diphosphohydrolase: rdgB.
* 3'-AMP => Adenosine. 3'-AMP + H2O <=> Adenosine + Orthophosphate (R01562, EC 3.1.3.6). Catalysed by 5'/3'-nucleotidase: surE.
* Guanosine 3'-phosphate => Guanosine. Guanosine 3'-phosphate + H2O <=> Guanosine + Orthophosphate (R02148, EC 3.1.3.6). Catalysed by 5'/3'-nucleotidase: surE.
* Sulfate => Adenylyl sulfate. ATP + Sulfate <=> Diphosphate + Adenylyl sulfate (R00529, EC 2.7.7.4). Catalysed by sulfate adenylyltransferase subunit 1: cysN (HUF19_06840); sulfate adenylyltransferase subunit 2: cysD (HUF19_06845).

Modules complete in this genome:
* De novo purine biosynthesis, PRPP + glutamine => IMP (M00048)
* Adenine ribonucleotide biosynthesis, IMP => ADP,ATP (M00049)
* Guanine ribonucleotide biosynthesis, IMP => GDP,GTP (M00050)
* Deoxyribonucleotide biosynthesis, ADP/GDP/CDP/UDP => dATP/dGTP/dCTP/dUTP (M00053)
* Guanine ribonucleotide degradation, GMP => Urate (M00959)
* Adenine ribonucleotide degradation, AMP => Urate (M00958)
